CDP-diacylglycerol biosynthesis in Leishmania donovani

Class: Phospholipid metabolism. Proteins placed by automatic annotation (unreviewed entries).

Sub-pathway: CDP-diacylglycerol from sn-glycerol 3-phosphate
Step 3 of 3: phosphatidate cytidylyltransferase (EC 2.7.7.41). Genes: LdCL_320036100 (A0A3Q8IDC1), LdCL_260021700 (A0A3S7WZX3)
  a 1,2-diacyl-sn-glycero-3-phosphate + CTP + H(+) = a CDP-1,2-diacyl-sn-glycerol + diphosphate [RHEA:16229]
